MapMan bin: RNA biosynthesis > RNA polymerase II-dependent transcription > transcription initiation > TFIIh basal transcription factor complex > CAK kinase module > scaffolding component TFB3
Species: Capsicum annuum
Database: MapMan bin assignment (PLAZA 5.0)
Identifier: 15.3.3.5.2.3
Parent bin: RNA biosynthesis > RNA polymerase II-dependent transcription > transcription initiation > TFIIh basal transcription factor complex > CAK kinase module

Genes assigned to this bin (1):
- CAN.G268.6
